Carbohydrate metabolism > gluconeogenesis > pyruvate orthophosphate dikinase activity
Medicago truncatula, MapMan bin assignment (PLAZA 5.0)

Identifier: 3.10.2
Parent bin: Carbohydrate metabolism > gluconeogenesis
Child terms with annotated genes: Carbohydrate metabolism > gluconeogenesis > pyruvate orthophosphate dikinase activity > pyruvate orthophosphate dikinase (1); Carbohydrate metabolism > gluconeogenesis > pyruvate orthophosphate dikinase activity > regulatory pyruvate orthophosphate dikinase kinase (1)

Carbohydrate metabolism > gluconeogenesis > pyruvate orthophosphate dikinase activity > pyruvate orthophosphate dikinase (1):
Medtr4g118350

Carbohydrate metabolism > gluconeogenesis > pyruvate orthophosphate dikinase activity > regulatory pyruvate orthophosphate dikinase kinase (1):
- Medtr1g105545
